Pyrimidine degradation in Turicibacter H121

Genome GCF_001543345.1 (Erysipelotrichia); 4 of 7 orthologous groups present.

- PncA, Ureidoacrylate amidohydrolase (COG1335; EC 3.5.1.110): AT726_RS00385 (WP_068758792.1, 223 aa)
- RidA, Enamine deaminase RidA (COG0251; EC 3.5.99.10): AT726_RS06590 (WP_055243058.1, 124 aa)
- NfnB, Malonic semialdehyde reductase (COG0778; EC 1.1.1.298): AT726_RS05765 (WP_237252748.1, 172 aa), AT726_RS07095 (WP_055244209.1, 218 aa), AT726_RS07175 (WP_055277512.1, 212 aa)
- UraA, Xanthine/uracil permease (COG2233): AT726_RS05050 (WP_055275275.1, 454 aa), AT726_RS06050 (WP_237297223.1, 450 aa)
Not found in this genome: SsuD (COG2141), YdfG (COG4221), RutF (COG1853)
